TRNA-queuosine biosynthesis in Mangrovimicrobium sediminis

Class: tRNA modification. Proteins placed by automatic annotation (unreviewed entries).

Member: preQ1 synthase (EC 1.7.1.13). Genes: queF (E4634_04400, A0A4Z0M781)
  7-aminomethyl-7-carbaguanine + 2 NADP(+) = 7-cyano-7-carbaguanine + 2 NADPH + 3 H(+) [RHEA:13409]
Member: tRNA-guanosine(34) preQ1 transglycosylase (EC 2.4.2.29). Genes: tgt (E4634_00785, A0A4Z0M9Q2)
  7-aminomethyl-7-carbaguanine + guanosine(34) in tRNA = 7-aminomethyl-7-carbaguanosine(34) in tRNA + guanine [RHEA:24104]
Member: S-adenosylmethionine:tRNA ribosyltransferase-isomerase (EC 2.4.99.17). Genes: queA (E4634_00790, A0A4Z0M9P8)
  7-aminomethyl-7-carbaguanosine(34) in tRNA + S-adenosyl-L-methionine = epoxyqueuosine(34) in tRNA + adenine + L-methionine + 2 H(+) [RHEA:32155]
Member: epoxyqueuosine reductase (EC 1.17.99.6). Genes: queG (E4634_12470, A0A4Z0M140)
  epoxyqueuosine(34) in tRNA + AH2 = queuosine(34) in tRNA + A + H2O [RHEA:32159]
